Prephenate biosynthesis in Pseudoduganella lutea

Class: Metabolic intermediate biosynthesis. Proteins placed by automatic annotation (unreviewed entries).

Sub-pathway: prephenate from chorismate
Step 1 of 1: chorismate mutase (EC 5.4.99.5); prephenate dehydratase (EC 4.2.1.51). Genes: pheA (EWM63_06200, A0A4P6KVY5)
  chorismate = prephenate [RHEA:13897]
  prephenate + H(+) = 3-phenylpyruvate + CO2 + H2O [RHEA:21648]
